# Lipoic acid metabolism - Kerstersia gyiorum
KEGG pathway kgy00785
Organism: Kerstersia gyiorum (Prokaryotes > Bacteria > Betaproteobacteria > Kerstersia)
The steps and any description are KEGG's general ones. This genome's genes are matched to them by orthology.
Class: Metabolism > Metabolism of cofactors and vitamins

Lipoic acid biosynthesis, plants and bacteria, octanoyl-ACP => dihydrolipoyl-E2/H (module M00881, complete in this genome):
1) Octanoyl-[acp] => [Lipoyl-carrier protein E2]-N6-octanoyl-L-lysine. Octanoyl-[acp] + Lipoyl-carrier protein E2 <=> [Lipoyl-carrier protein E2]-N6-octanoyl-L-lysine + Acyl-carrier protein (R12427, EC 2.3.1.181). Catalysed by lipoyl(octanoyl) transferase: lipB (EHF36_15950).
2) [Lipoyl-carrier protein E2]-N6-octanoyl-L-lysine => Enzyme N6-(dihydrolipoyl)lysine. [Lipoyl-carrier protein E2]-N6-octanoyl-L-lysine + [Fe-S] cluster scaffold protein carrying a [4Fe-4S]2+ cluster + 2 S-Adenosyl-L-methionine + 2 Reduced [2Fe-2S] ferredoxin + 8 H+ <=> Enzyme N6-(dihydrolipoyl)lysine + [Fe-S] cluster scaffold protein + 2 Hydrogen sulfide + 4 Fe2+ + 2 L-Methionine + 2 5'-Deoxyadenosine + 2 Oxidized [2Fe-2S] ferredoxin (R12423, EC 2.8.1.8). Catalysed by lipoyl synthase: lipA (EHF36_15945).
3) From the substrate of step 1: Octanoyl-[acp] => [Glycine cleavage system H]-N6-octanoyl-L-lysine. Octanoyl-[acp] + Glycine cleavage system H <=> [Glycine cleavage system H]-N6-octanoyl-L-lysine + Acyl-carrier protein (R12428, EC 2.3.1.181). Catalysed by lipoyl(octanoyl) transferase: lipB.
4) [Glycine cleavage system H]-N6-octanoyl-L-lysine => Dihydrolipoylprotein. [Glycine cleavage system H]-N6-octanoyl-L-lysine + [Fe-S] cluster scaffold protein carrying a [4Fe-4S]2+ cluster + 2 S-Adenosyl-L-methionine + 2 Reduced [2Fe-2S] ferredoxin + 8 H+ <=> Dihydrolipoylprotein + [Fe-S] cluster scaffold protein + 2 Hydrogen sulfide + 4 Fe2+ + 2 L-Methionine + 2 5'-Deoxyadenosine + 2 Oxidized [2Fe-2S] ferredoxin (R12424, EC 2.8.1.8). Catalysed by lipoyl synthase: lipA.

Further reactions:
Pyruvate + Thiamin diphosphate => 2-(alpha-Hydroxyethyl)thiamine diphosphate. Pyruvate + Thiamin diphosphate <=> 2-(alpha-Hydroxyethyl)thiamine diphosphate + CO2 (R00014, EC 1.2.4.1). Catalysed by pyruvate dehydrogenase E1 component: aceE (EHF36_08805).
2-(alpha-Hydroxyethyl)thiamine diphosphate + Enzyme N6-(lipoyl)lysine <=> [Dihydrolipoyllysine-residue acetyltransferase] S-acetyldihydrolipoyllysine + Thiamin diphosphate (R03270, EC 1.2.4.1). Catalysed by pyruvate dehydrogenase E1 component: aceE.
Enzyme N6-(dihydrolipoyl)lysine <=> Enzyme N6-(lipoyl)lysine. Enzyme N6-(dihydrolipoyl)lysine + NAD+ <=> Enzyme N6-(lipoyl)lysine + NADH + H+ (R07618, EC 1.8.1.4). Catalysed by dihydrolipoyl dehydrogenase: lpdA (EHF36_08795), EHF36_08860, lpdA (EHF36_11540).
Dihydrolipoylprotein <=> Lipoylprotein. Dihydrolipoylprotein + NAD+ <=> Lipoylprotein + NADH + H+ (R03815, EC 1.8.1.4). Catalysed by dihydrolipoyl dehydrogenase: lpdA, EHF36_08860.
2-Oxoglutarate + Thiamin diphosphate => 3-Carboxy-1-hydroxypropyl-ThPP. 2-Oxoglutarate + Thiamin diphosphate <=> 3-Carboxy-1-hydroxypropyl-ThPP + CO2 (R00621, EC 1.2.4.2). Catalysed by 2-oxoglutarate dehydrogenase E1 component: EHF36_11550.
3-Carboxy-1-hydroxypropyl-ThPP + Enzyme N6-(lipoyl)lysine <=> [Dihydrolipoyllysine-residue succinyltransferase] S-succinyldihydrolipoyllysine + Thiamin diphosphate (R03316, EC 1.2.4.2). Catalysed by 2-oxoglutarate dehydrogenase E1 component: EHF36_11550.
[Dihydrolipoyllysine-residue succinyltransferase] S-glutaryldihydrolipoyllysine => Enzyme N6-(dihydrolipoyl)lysine + Glutaryl-CoA. Glutaryl-CoA + Enzyme N6-(dihydrolipoyl)lysine <=> CoA + [Dihydrolipoyllysine-residue succinyltransferase] S-glutaryldihydrolipoyllysine (R02571, EC 2.3.1.61). Catalysed by 2-oxoglutarate dehydrogenase E2 component (dihydrolipoamide succinyltransferase): odhB (EHF36_11545).
[Dihydrolipoyllysine-residue succinyltransferase] S-succinyldihydrolipoyllysine => Succinyl-CoA + Enzyme N6-(dihydrolipoyl)lysine. Succinyl-CoA + Enzyme N6-(dihydrolipoyl)lysine <=> CoA + [Dihydrolipoyllysine-residue succinyltransferase] S-succinyldihydrolipoyllysine (R02570, EC 2.3.1.61). Catalysed by 2-oxoglutarate dehydrogenase E2 component (dihydrolipoamide succinyltransferase): odhB.
(R)-Lipoate => Lipoyl-AMP. ATP + (R)-Lipoate <=> Diphosphate + Lipoyl-AMP (R07770, EC 6.3.1.20). Catalysed by lipoate---protein ligase: EHF36_11945.
Octanoic acid => [Lipoyl-carrier protein E2]-N6-octanoyl-L-lysine. ATP + Octanoic acid + Lipoyl-carrier protein E2 <=> [Lipoyl-carrier protein E2]-N6-octanoyl-L-lysine + AMP + Diphosphate (R12429, EC 6.3.1.20). Catalysed by lipoate---protein ligase: EHF36_11945.
(R)-Lipoate => Lipoylprotein. ATP + (R)-Lipoate + Glycine cleavage system H <=> Lipoylprotein + AMP + Diphosphate (R12433, EC 6.3.1.20). Catalysed by lipoate---protein ligase: EHF36_11945.
Dihydrolipoate => Dihydrolipoyl-AMP. ATP + Dihydrolipoate <=> Dihydrolipoyl-AMP + Diphosphate (R12434). Catalysed by lipoate---protein ligase: EHF36_11945.
(R)-Lipoate => Enzyme N6-(lipoyl)lysine. ATP + (R)-Lipoate + Lipoyl-carrier protein E2 <=> Enzyme N6-(lipoyl)lysine + AMP + Diphosphate (R12449, EC 6.3.1.20). Catalysed by lipoate---protein ligase: EHF36_11945.

Other genes on the map:
gcvH (EHF36_14585): glycine cleavage system protein GcvH [K02437]

Modules complete in this genome:
Lipoic acid biosynthesis, plants and bacteria, octanoyl-ACP => dihydrolipoyl-E2/H (M00881)
